Organism: Massilia litorea. Proteins placed by automatic annotation (unreviewed entries).

Sub-pathway: IMP from 5-formamido-1-(5-phospho-D-ribosyl)imidazole-4-carboxamide
Step 1 of 1: IMP cyclohydrolase (EC 3.5.4.10); phosphoribosylaminoimidazolecarboxamide formyltransferase (EC 2.1.2.3). Genes: purH (LPB04_02035, A0A7L9U6R1)
  IMP + H2O = 5-formamido-1-(5-phospho-D-ribosyl)imidazole-4-carboxamide [RHEA:18445]
  (6R)-10-formyltetrahydrofolate + 5-amino-1-(5-phospho-beta-D-ribosyl)imidazole-4-carboxamide = 5-formamido-1-(5-phospho-D-ribosyl)imidazole-4-carboxamide + (6S)-5,6,7,8-tetrahydrofolate [RHEA:22192]

Sub-pathway: N(1)-(5-phospho-D-ribosyl)glycinamide from 5-phospho-alpha-D-ribose 1-diphosphate
Step 1 of 2: amidophosphoribosyltransferase (EC 2.4.2.14). Genes: purF (LPB04_12275, A0A7L9TYE2)
  5-phospho-beta-D-ribosylamine + L-glutamate + diphosphate = 5-phospho-alpha-D-ribose 1-diphosphate + L-glutamine + H2O [RHEA:14905]
Step 2 of 2: phosphoribosylamine--glycine ligase (EC 6.3.4.13). Genes: purD (LPB04_09820, A0A7L9U9K6)
  5-phospho-beta-D-ribosylamine + glycine + ATP = N(1)-(5-phospho-beta-D-ribosyl)glycinamide + ADP + phosphate + H(+) [RHEA:17453]

Sub-pathway: N(2)-formyl-N(1)-(5-phospho-D-ribosyl)glycinamide from N(1)-(5-phospho-D-ribosyl)glycinamide (10-formyl THF route)
Step 1 of 1: phosphoribosylglycinamide formyltransferase 1 (EC 2.1.2.2). Genes: purN (LPB04_10515, A0A7L9U9B2)
  N(1)-(5-phospho-beta-D-ribosyl)glycinamide + (6R)-10-formyltetrahydrofolate = N(2)-formyl-N(1)-(5-phospho-beta-D-ribosyl)glycinamide + (6S)-5,6,7,8-tetrahydrofolate + H(+) [RHEA:15053]

Sub-pathway: N(2)-formyl-N(1)-(5-phospho-D-ribosyl)glycinamide from N(1)-(5-phospho-D-ribosyl)glycinamide (formate route)
Step 1 of 1: phosphoribosylglycinamide formyltransferase 2 (EC 6.3.1.21). Genes: purT (LPB04_12870, A0A7L9TYR6)
  N(1)-(5-phospho-beta-D-ribosyl)glycinamide + formate + ATP = N(2)-formyl-N(1)-(5-phospho-beta-D-ribosyl)glycinamide + ADP + phosphate + H(+) [RHEA:24829]

Sub-pathway: 5-amino-1-(5-phospho-D-ribosyl)imidazole from N(2)-formyl-N(1)-(5-phospho-D-ribosyl)glycinamide
Step 1 of 2: phosphoribosylformylglycinamidine synthase (EC 6.3.5.3). Genes: purL (LPB04_18075, A0A7L9U1E6)
  N(2)-formyl-N(1)-(5-phospho-beta-D-ribosyl)glycinamide + L-glutamine + ATP + H2O = 2-formamido-N(1)-(5-O-phospho-beta-D-ribosyl)acetamidine + L-glutamate + ADP + phosphate + H(+) [RHEA:17129]
Step 2 of 2: phosphoribosylformylglycinamidine cyclo-ligase (EC 6.3.3.1). Genes: purM (LPB04_08030, A0A7L9U844)
  2-formamido-N(1)-(5-O-phospho-beta-D-ribosyl)acetamidine + ATP = 5-amino-1-(5-phospho-beta-D-ribosyl)imidazole + ADP + phosphate + H(+) [RHEA:23032]

Sub-pathway: 5-amino-1-(5-phospho-D-ribosyl)imidazole-4-carboxylate from 5-amino-1-(5-phospho-D-ribosyl)imidazole (N5-CAIR route)
Step 1 of 2: 5-(carboxyamino)imidazole ribonucleotide synthase (EC 6.3.4.18). Genes: purK (LPB04_08185, A0A7L9U8R2)
  5-amino-1-(5-phospho-beta-D-ribosyl)imidazole + hydrogencarbonate + ATP = 5-carboxyamino-1-(5-phospho-D-ribosyl)imidazole + ADP + phosphate + 2 H(+) [RHEA:19317]
Step 2 of 2: 5-(carboxyamino)imidazole ribonucleotide mutase (EC 5.4.99.18). Genes: purE (LPB04_08180, A0A7L9U9X1)
  5-carboxyamino-1-(5-phospho-D-ribosyl)imidazole + H(+) = 5-amino-1-(5-phospho-D-ribosyl)imidazole-4-carboxylate [RHEA:13193]

Sub-pathway: 5-amino-1-(5-phospho-D-ribosyl)imidazole-4-carboxamide from 5-amino-1-(5-phospho-D-ribosyl)imidazole-4-carboxylate
Step 1 of 2: phosphoribosylaminoimidazolesuccinocarboxamide synthase (EC 6.3.2.6). Genes: purC (LPB04_08175, A0A7L9U8A4)
  5-amino-1-(5-phospho-D-ribosyl)imidazole-4-carboxylate + L-aspartate + ATP = (2S)-2-[5-amino-1-(5-phospho-beta-D-ribosyl)imidazole-4-carboxamido]succinate + ADP + phosphate + 2 H(+) [RHEA:22628]
Step 2 of 2: adenylosuccinate lyase (EC 4.3.2.2). Genes: purB (LPB04_04175, A0A7L9U6F3)
  N(6)-(1,2-dicarboxyethyl)-AMP = fumarate + AMP [RHEA:16853]
  (2S)-2-[5-amino-1-(5-phospho-beta-D-ribosyl)imidazole-4-carboxamido]succinate = 5-amino-1-(5-phospho-beta-D-ribosyl)imidazole-4-carboxamide + fumarate [RHEA:23920]

Sub-pathway: formate from 10-formyl-5,6,7,8-tetrahydrofolate
Step 1 of 1: formyltetrahydrofolate deformylase (EC 3.5.1.10). Genes: purU (LPB04_21110, A0A7L9U3C6)
  (6R)-10-formyltetrahydrofolate + H2O = (6S)-5,6,7,8-tetrahydrofolate + formate + H(+) [RHEA:19833]

Pathway: IMP biosynthesis via de novo pathway (purine metabolism) in Massilia litorea.
